One subsystem of Photobacterium_phosphoreum_A38_bc82__testmultiplegenomes.RAST.fbamodel (TheMEMOLab/SalmonMicrobialGenomeAtlas_SMGA), a genome-scale metabolic model of Photobacterium phosphoreum: 8 reactions and 11 genes.
The model file names no subsystems; reactions are grouped by the subsystem or pathway that their identifiers have in BiGG, VMH, KEGG or MetaCyc, so a group may be only a fragment of its pathway.

reaction | equation | compartment | EC | gene rule | PMID
D-Fructose 1-phosphate D-glyceraldehyde-3-phosphate-lyase | D-fructose-1-phosphate <=> Glycerone-phosphate + D-Glyceraldehyde | cytosol_0 | 4.1.2.13 | Photobacterium_phosphoreum_A38_bc82__testmultiplegenomes.RAST.CDS.2955 | -
Protein-N(pai)-phosphohistidine:sugar N(pai)-phosphotransferase | L-Sorbose + Protein N-pros-phosphohistidine <=> L-Sorbose 1P + Protein histidine | cytosol_0 | 2.7.1.69 | Photobacterium_phosphoreum_A38_bc82__testmultiplegenomes.RAST.CDS.3287 | -
ATP:D-fructose-1-phosphate 6-phosphotransferase | ATP + D-fructose-1-phosphate => ADP + H+ + D-fructose-1,6-bisphosphate | cytosol_0 | 2.7.1.56 | Photobacterium_phosphoreum_A38_bc82__testmultiplegenomes.RAST.CDS.941 | -
GDP-L-fucose:NADP+ 4-oxidoreductase (3,5-epimerizing) | NADP + GDP-L-fucose <=> NADPH + H+ + GDP-4-dehydro-D-rhamnose | cytosol_0 | 1.1.1.271 | Photobacterium_phosphoreum_A38_bc82__testmultiplegenomes.RAST.CDS.3300 or Photobacterium_phosphoreum_A38_bc82__testmultiplegenomes.RAST.CDS.3301 | -
D-Mannose 6-phosphate 1,6-phosphomutase | D-mannose-6-phosphate <=> D-Mannose1-phosphate | cytosol_0 | 5.4.2.8 | Photobacterium_phosphoreum_A38_bc82__testmultiplegenomes.RAST.CDS.3820 or Photobacterium_phosphoreum_A38_bc82__testmultiplegenomes.RAST.CDS.3819 or Photobacterium_phosphoreum_A38_bc82__testmultiplegenomes.RAST.CDS.3304 or Photobacterium_phosphoreum_A38_bc82__testmultiplegenomes.RAST.CDS.3821 | -
GTP:alpha-D-mannose-1-phosphate guanylyltransferase | GTP + D-Mannose1-phosphate => PPi + GDP-mannose | cytosol_0 | 2.7.7.13 | Photobacterium_phosphoreum_A38_bc82__testmultiplegenomes.RAST.CDS.3303 | -
GDP mannose 4 6 hydro lyase GDP 4 dehydro 6 deoxy D mannose forming | GDP-mannose => H2O + GDP-4-dehydro-D-rhamnose | cytosol_0 | 4.2.1.47 | Photobacterium_phosphoreum_A38_bc82__testmultiplegenomes.RAST.CDS.3299 | -
GDP:D-mannose-1-phosphate guanylyltransferase | GDP + D-Mannose1-phosphate => Phosphate + GDP-mannose | cytosol_0 | 2.7.7.22 | Photobacterium_phosphoreum_A38_bc82__testmultiplegenomes.RAST.CDS.3303 | -

Subsystem: Fructose and mannose metabolism